RNA processing > RNA homeostasis > Exon Junction complex (EJC) > core components > component Y14
Lotus japonicus, MapMan bin assignment (MapMan store resource 543)

Identifier: 16.4.5.1.3
Parent bin: RNA processing > RNA homeostasis > Exon Junction complex (EJC) > core components

Genes assigned to this bin (1):
- lotjagi2g1v0443800
